EMBL GEMs Treponema pallidum subsp pallidum str Sea 81 4, a genome-scale metabolic model of Treponema pallidum subsp pallidum str Sea 81 4: subsystems with one or two reactions
The model file names no subsystems; reactions are grouped by the subsystem or pathway that their identifiers have in BiGG, VMH, KEGG or MetaCyc, so a group may be only a fragment of its pathway.

Aminosugars metabolism
- N-Acetyl-D-glucosamine 6-phosphate <-> N-Acetyl-D-glucosamine 1-phosphate in the cytosol. Phosphoacetylglucosamine mutase (EC 5.4.2.3), no gene assigned.

Riboflavin metabolism
- FMN + H2O -> Phosphate + Riboflavin in the cytosol. ACP1 FMN (EC 3.1.3.2), encoded by WP_014342417.1.

Propanoate metabolism
- ATP + CoA + Propionate (n-C3:0) -> AMP + Propanoyl-CoA + Diphosphate in the cytosol. Acetyl-CoA synthase (propionate) (EC 6.2.1.17), no gene assigned.

Nucleotides
- DAMP + DATP <-> 2 DADP in the cytosol. Adenylate kinase (d form), encoded by WP_010882041.1.

Stickland Reaction
- 2-Oxoglutarate + D-Alanine <-> D-Glutamate + Pyruvate in the cytosol. D-alanine transaminase (EC 2.6.1.21), no gene assigned.

Ubiquinone Biosynthesis
- 2-Demethylmenaquinone 8 + S-Adenosyl-L-methionine + H+ -> S-Adenosyl-L-homocysteine + Menaquinol 8 in the cytosol. S-adenosylmethione:2-demthylmenaquinone methyltransferase (menaquinone 8), no gene assigned.

Glycerolipid Synthesis
- H2O + CDP-Diacylglycerol Hp specific -> CMP + 2 H+ + Phosphatidic acid Hp specific in the cytosol. CDAPPA HP (EC 3.6.1.26), no gene assigned.
- CTP + H+ + Phosphatidic acid Hp specific <-> Diphosphate + CDP-Diacylglycerol Hp specific in the cytosol. DASYN HP (EC 2.7.7.41), encoded by WP_025267596.1.

Purine metabolism
- ATP + Deoxyadenosine -> ADP + DAMP + H+ in the cytosol. Deoxyadenosine kinase (EC 2.7.1.76), no gene assigned.
- ATP + IDP -> ADP + ITP in the cytosol. Nucleoside diphosphate kinase  ATPIDP (EC 2.7.4.6), encoded by WP_010882454.1.

Folate biosynthesis
- Dihydroneopterin -> Glycolaldehyde + 2 Amino 4 hydroxy 6 hydroxymethyl 7 8 dihydropteridine in the cytosol. Dihydroneopterin aldolase, no gene assigned.
- 4-Aminobenzoate + 2 Amino 4 hydroxy 6 hydroxymethyl 7 8 dihydropteridine -> Dihydropteroate + H2O in the cytosol. Dihydropteroate synthase, no gene assigned.

Fatty acid activation
- ATP + CoA + Hexadecanoate (n-C16:0) -> AMP + Palmitoyl-CoA (n-C16:0CoA) + Diphosphate in the cytosol. Fatty acid  CoA ligase  hexadecanoate (EC 6.2.1.3), encoded by WP_014342779.1 or WP_080511235.1.
- ATP + CoA + Hexadecenoate (n-C16:1) -> AMP + Hexadecenoyl-CoA (n-C16:1CoA) + Diphosphate in the cytosol. Fatty acid  CoA ligase  hexadecenoate, encoded by WP_080511235.1.

Fatty Acid Metabolism
- ATP + 8 CoA + 6 FAD + 7 H2O + Hexadecenoate (n-C16:1) + 7 NAD+ -> 8 Acetyl-CoA + AMP + 6 FADH2 + 7 H+ + 7 NADH + Diphosphate in the cytosol. FAO11, no gene assigned.

Starch and sucrose metabolism
- H2O + Alpha,alpha'-Trehalose 6-phosphate -> D-Fructose + D-Glucose 6-phosphate in the cytosol. Beta-fructofuranosidase, no gene assigned.

Butanoate metabolism
- CO2 + H2O <-> H+ + Bicarbonate in the cytosol. HCO3 equilibration reaction (EC 4.2.1.1), spontaneous (no gene).

Tyrosine, Tryptophan, and Phenylalanine Metabolism
- H+ + Indolepyruvate <-> CO2 + Indole 3 acetaldehyde in the cytosol. Indole 3 pyruvate decarboxylase (EC 4.1.1.74), no gene assigned.
- H2O + Phosphotyrosine -> Phosphate + L-Tyrosine in the periplasm. Phospho-L-tyrosine phosphatase (periplasmic), no gene assigned.

Anaplerotic Pathway
- Menaquinol 8 + 2 Pyruvate + Dihydrolipoyl carrier protein LarG <-> 2 D-Lactate + Menaquinone 8 + Lipoyl carrier protein LarG in the cytosol. Lactate dehydrogenase, no gene assigned.

Glycine, serine and threonine metabolism
- NAD+ + Dihydrolipoyl carrier protein LarG -> H+ + NADH + Lipoyl carrier protein LarG in the cytosol. Dihydrolipoamide dehydrogenase, no gene assigned.

Fructose and mannose metabolism
- GTP + H+ + D-Mannose 1-phosphate -> GDP-D-mannose + Diphosphate in the cytosol. Mannose 1 phosphate guanylyltransferase (EC 2.7.7.13), encoded by WP_014505410.1.

Polyprenyl Metabolism
- 2-C-methyl-D-erythritol 2,4-cyclodiphosphate + H+ -> 1-hydroxy-2-methyl-2-(E)-butenyl 4-diphosphate + H2O in the cytosol. 2C-methyl-D-erythritol 2,4 cyclodiphosphate dehydratase, no gene assigned.

Vitamins and Cofactor Biosynthesis
- FADH2 + H+ + 5,10-Methylenetetrahydrofolate -> 5-Methyltetrahydrofolate + FAD in the cytosol. 5,10-methylenetetrahydrofolate reductase (FADH2) (EC 1.7.99.5), no gene assigned.
- D-4'-Phosphopantothenate + CTP + L-Cysteine -> N-((R)-4-Phosphopantothenoyl)-L-cysteine + CDP + H+ + Phosphate in the cytosol. Phosphopantothenate-cysteine ligase (EC 6.3.2.5), no gene assigned.

NAD Metabolism
- ATP + Deamino-NAD+ + L-Glutamine + H2O -> AMP + L-Glutamate + H+ + NAD+ + Diphosphate in the cytosol. Nicotinate-mononucleotide adenylyltransferase (EC 6.3.5.1), encoded by WP_014342823.1.
- Phosphate + N Ribosylnicotinamide C11H15N2O5 <-> H+ + Nicotinamide + Alpha-D-Ribose 1-phosphate in the cytosol. Purine nucleoside phosphorylase (EC 2.4.2.1), encoded by WP_010882179.1.

Nicotinate and nicotinamide metabolism
- H+ + Nicotinate + 5-Phospho-alpha-D-ribose 1-diphosphate -> Nicotinate D-ribonucleotide + Diphosphate in the cytosol. NAPRTase (EC 2.4.2.11), encoded by WP_010882074.1.

Nitrogen metabolism
- Menaquinol 8 [cytosol] + Nitrate [periplasm] -> Menaquinone 8 [cytosol] + H2O [periplasm] + Nitrite [periplasm]. Nitrate reductase (Menaquinol-8) (periplasm) (EC 1.7.99.4), no gene assigned.

Biomass and maintenance functions
- ATP + H2O -> ADP + H+ + Phosphate in the cytosol. Nucleoside-triphosphatase (ATP) (EC 3.6.4.9), encoded by WP_010881664.1 or WP_042992991.1.
- ATP + H2O -> ADP + H+ + Phosphate in the cytosol. ATP maintenance requirement (EC 3.6.1.15, 3.6.1.3, 3.6.1.5), spontaneous (no gene).

Central Metabolism
- CoA + Pyruvate + Ferredoxin (oxidized form 4:2) -> Acetyl-CoA + CO2 + H+ + Ferredoxin (reduced form 4:2) in the cytosol. Pyruvate synthase, encoded by WP_010882382.1.
- ATP + Phosphate + Pyruvate -> AMP + H+ + Phosphoenolpyruvate + Diphosphate in the cytosol. Pyruvate,phosphate dikinase. (EC 2.7.9.1), encoded by WP_012460588.1.

Histidine metabolism
- ATP + Alpha-D-Ribose 5-phosphate <-> AMP + H+ + 5-Phospho-alpha-D-ribose 1-diphosphate in the cytosol. Phosphoribosylpyrophosphate synthetase (EC 2.7.6.1), encoded by WP_010881743.1.

Vitamin B6 metabolism
- O2 + Pyridoxine -> Hydrogen peroxide + Pyridoxal in the cytosol. Pyridoxine oxidase (EC 1.4.3.5), no gene assigned.

Pentose and glucuronate interconversions
- H+ [extracellular space] + Ribitol [extracellular space] -> H+ [cytosol] + Ribitol [cytosol]. Ribitol transport in via proton symporter, no gene assigned.
- NAD+ + Ribitol <-> H+ + NADH + D-Ribulose in the cytosol. Ribitol dehydrogenase (EC 1.1.1.56), no gene assigned.

Amino acids and related molecules
- H2O + S-Ribosyl-L-homocysteine -> L-Homocysteine + D-Ribose in the cytosol. 5 deoxyribos 5 ylhomocysteinase (EC 4.4.1.21), no gene assigned.

Citric Acid Cycle
- FADH2 + Fumarate -> FAD + Succinate in the cytosol. Succinate dehydrogenase (EC 1.3.5.1), no gene assigned.

Sulfur metabolism
- 3 Menaquinol 8 [cytosol] + 2 H+ [periplasm] + Sulfite [periplasm] -> 3 Menaquinone 8 [cytosol] + 3 H2O [periplasm] + Hydrogen sulfide [periplasm]. Sulfite reductase (menaquinol) periplasmic, no gene assigned.

Sulfur Cysteine and methionine metabolism
- 8 H+ + Sulfite + 6 Reduced ferredoxin -> 3 H2O + Hydrogen sulfide + 6 Oxidized ferredoxin in the cytosol. Ferredoxin-sulfite reductase (EC 1.8.7.1), no gene assigned.

ATP-driven transport
- ATP [cytosol] + H2O [cytosol] + L-Threonine [extracellular space] -> ADP [cytosol] + H+ [cytosol] + Phosphate [cytosol] + L-Threonine [cytosol]. L-threonine transport via ABC system, no gene assigned.

Glycine, serine, alanine, and threonine metabolism
- L-Threonine -> Acetaldehyde + Glycine in the cytosol. Threonine aldolase (EC 4.1.2.5), no gene assigned.

Thiamine metabolism
- H2O + Thiamin -> 4-Amino-5-hydroxymethyl-2-methylpyrimidine + 4-Methyl-5-(2-hydroxyethyl)-thiazole + H+ in the cytosol. Thiaminase (EC 3.5.99.2), no gene assigned.

Tryptophan metabolism
- 2-Oxoglutarate + L-Tryptophan <-> L-Glutamate + Indolepyruvate in the cytosol. Tryptophan transaminase (EC 2.6.1.27), no gene assigned.

Aminosugar metabolism
- H2O + UDP-N-acetyl-D-glucosamine -> N-Acetyl-D-mannosamine + H+ + UDP in the cytosol. UDP-N-acetyl-D-glucosamine 2-epimerase (Hydrolysis) (EC 5.1.3.7), no gene assigned.